Organism: Thermothelomyces thermophilus ATCC 42464. Proteins placed by automatic annotation (unreviewed entries).

Member: tetrahydrofolate synthase (EC 6.3.2.17). Genes: MYCTH_2293954 (G2Q6Q4), MYCTH_2049934 (G2Q6Q5)
  (6S)-5,6,7,8-tetrahydrofolyl-(gamma-L-Glu)(n) + L-glutamate + ATP = (6S)-5,6,7,8-tetrahydrofolyl-(gamma-L-Glu)(n+1) + ADP + phosphate + H(+) [RHEA:10580]
Other members. Genes: MYCTH_2300611 (G2Q7P1)

Pathway: tetrahydrofolylpolyglutamate biosynthesis (cofactor biosynthesis) in Thermothelomyces thermophilus ATCC 42464.
